1-deoxy-D-xylulose 5-phosphate biosynthesis in Rhodococcus equi 103S

Class: Metabolic intermediate biosynthesis. Proteins placed by automatic annotation (unreviewed entries).

Sub-pathway: 1-deoxy-D-xylulose 5-phosphate from D-glyceraldehyde 3-phosphate and pyruvate
Step 1 of 1: 1-deoxy-D-xylulose-5-phosphate synthase (EC 2.2.1.7). Genes: dxs (REQ_20470, A0A3S5Y6E6)
  D-glyceraldehyde 3-phosphate + pyruvate + H(+) = 1-deoxy-D-xylulose 5-phosphate + CO2 [RHEA:12605]
